Pathway: Propanoate metabolism - Serratia quinivorans
KEGG pathway squ00640
Organism: Serratia quinivorans (Prokaryotes > Bacteria > Enterobacteria > Serratia)
Derived from the reference map by orthology, which does not show that the pathway is active here.
Only part of this genome's gene assignments is listed here.
Class: Metabolism > Carbohydrate metabolism

Reactions
* Propenoyl-CoA <=> 3-Hydroxypropionyl-CoA. 3-Hydroxypropionyl-CoA <=> Propenoyl-CoA + H2O (R03045, EC 4.2.1.17). Catalysed by enoyl-CoA hydratase: E4343_00635; 3-hydroxyacyl-CoA dehydrogenase / enoyl-CoA hydratase / 3-hydroxybutyryl-CoA epimerase: fadJ (E4343_23865); 3-hydroxyacyl-CoA dehydrogenase / enoyl-CoA hydratase / 3-hydroxybutyryl-CoA epimerase / enoyl-CoA isomerase: fadB (E4343_14955).
* 3-Oxopropanoate => Acetyl-CoA. 3-Oxopropanoate + CoA + NAD+ <=> Acetyl-CoA + CO2 + NADH + H+ (R00705, EC 1.2.1.18, 1.2.1.27). Catalysed by malonate-semialdehyde dehydrogenase (acetylating) / methylmalonate-semialdehyde dehydrogenase: E4343_13620, E4343_17440.
* 3-Oxopropanoate => Acetyl-CoA. 3-Oxopropanoate + CoA + NADP+ <=> Acetyl-CoA + CO2 + NADPH + H+ (R00706, EC 1.2.1.18). Catalysed by malonate-semialdehyde dehydrogenase (acetylating) / methylmalonate-semialdehyde dehydrogenase: E4343_13620, E4343_17440.
* (Z)-But-2-ene-1,2,3-tricarboxylate <=> (2S,3R)-3-Hydroxybutane-1,2,3-tricarboxylate. (2S,3R)-3-Hydroxybutane-1,2,3-tricarboxylate <=> (Z)-But-2-ene-1,2,3-tricarboxylate + H2O (R04425, EC 4.2.1.99). Catalysed by aconitate hydratase 2 / 2-methylisocitrate dehydratase: acnB (E4343_20335); aconitate hydratase A / 2-methylisocitrate dehydratase: acnA (E4343_02840).
* (2S,3R)-3-Hydroxybutane-1,2,3-tricarboxylate <=> Succinate. (2S,3R)-3-Hydroxybutane-1,2,3-tricarboxylate <=> Pyruvate + Succinate (R00409, EC 4.1.3.30). Catalysed by isocitrate/methylisocitrate lyase: aceA (E4343_18275).
* Propanoyl-CoA <=> Propionyladenylate. Propionyladenylate + CoA <=> AMP + Propanoyl-CoA (R00926, EC 6.2.1.1). Catalysed by acetyl-CoA synthetase: acs (E4343_14695).
* Propionyladenylate <=> Propanoate. ATP + Propanoate <=> Diphosphate + Propionyladenylate (R01354, EC 6.2.1.1). Catalysed by acetyl-CoA synthetase: acs.
* Propanoyl phosphate <=> Propanoyl-CoA. Propanoyl-CoA + Orthophosphate <=> Propanoyl phosphate + CoA (R00921, EC 2.3.1.8). Catalysed by phosphate acetyltransferase: E4343_24180.
* 2-Oxobutanoate <=> Propanoyl-CoA. 2-Oxobutanoate + CoA <=> Propanoyl-CoA + Formate (R06987, EC 2.3.1.54). Catalysed by formate C-acetyltransferase: pflB (E4343_07625).
* Enzyme N6-(dihydrolipoyl)lysine => Enzyme N6-(lipoyl)lysine. Enzyme N6-(dihydrolipoyl)lysine + NAD+ <=> Enzyme N6-(lipoyl)lysine + NADH + H+ (R07618, EC 1.8.1.4). Catalysed by dihydrolipoyl dehydrogenase: E4343_16920, lpdA (E4343_20330).
* Propanoate <=> Propanoyl phosphate. ATP + Propanoate <=> ADP + Propanoyl phosphate (R01353, EC 2.7.2.1). Catalysed by acetate kinase: E4343_24185.
* 3-Oxopropanoate <=> beta-Alanine. L-Alanine + 3-Oxopropanoate <=> Pyruvate + beta-Alanine (R00907, EC 2.6.1.18). Catalysed by beta-alanine--pyruvate transaminase: E4343_13615.
* beta-Alanine <=> 3-Oxopropanoate. beta-Alanine + 2-Oxoglutarate <=> 3-Oxopropanoate + L-Glutamate (R00908, EC 2.6.1.19). Catalysed by 4-aminobutyrate aminotransferase: E4343_19245.
* Acetyl-CoA => Malonyl-CoA. ATP + Acetyl-CoA + HCO3- <=> ADP + Orthophosphate + Malonyl-CoA (R00742, EC 6.4.1.2). Catalysed by acetyl-CoA carboxylase, biotin carboxylase subunit: accC (E4343_18690); acetyl-CoA carboxylase carboxyl transferase subunit alpha: accA (E4343_21560); acetyl-CoA carboxylase carboxyl transferase subunit beta: accD (E4343_24105); acetyl-CoA carboxylase biotin carboxyl carrier protein: accB (E4343_18695).
* (S)-Methylmalonate semialdehyde => Propanoyl-CoA. (S)-Methylmalonate semialdehyde + CoA + NAD+ <=> Propanoyl-CoA + CO2 + NADH + H+ (R00935, EC 1.2.1.27). Catalysed by malonate-semialdehyde dehydrogenase (acetylating) / methylmalonate-semialdehyde dehydrogenase: E4343_13620, E4343_17440.
* Succinate <=> Succinyl-CoA. ATP + Succinate + CoA <=> ADP + Orthophosphate + Succinyl-CoA (R00405, EC 6.2.1.5). Catalysed by succinyl-CoA synthetase alpha subunit: sucD (E4343_09910); succinyl-CoA synthetase beta subunit: sucC (E4343_09915).
* Glycerone phosphate => Methylglyoxal. Glycerone phosphate <=> Methylglyoxal + Orthophosphate (R01016, EC 4.2.3.3). Catalysed by methylglyoxal synthase: E4343_07330.
* Hydroxyacetone => Propane-1,2-diol. Propane-1,2-diol + NAD+ <=> Hydroxyacetone + NADH + H+ (R10717, EC 1.1.1.6). Catalysed by glycerol dehydrogenase: E4343_19420.
* (S)-Lactaldehyde <=> Methylglyoxal. (S)-Lactaldehyde + NAD+ <=> Methylglyoxal + NADH + H+ (R10715, EC 1.1.1.6). Catalysed by glycerol dehydrogenase: E4343_19420.
